Pathway: Sulfoquinovose metabolism - Polynucleobacter antarcticus
KEGG pathway pani00566
Organism: Polynucleobacter antarcticus (Prokaryotes > Bacteria > Betaproteobacteria > Polynucleobacter)
Projected from a reference pathway through KEGG orthologs, so not all of it need apply to this organism.
Only part of this genome's gene assignments is listed here.

Reactions
* Links (R)-2,3-Dihydroxypropane-1-sulfonate and (2R)-3-Sulfolactate. (R)-2,3-Dihydroxypropane-1-sulfonate + 2 NAD+ + H2O <=> (2R)-3-Sulfolactate + 2 NADH + 2 H+ (R09545, EC 1.1.1.308). Catalysed by sulfopropanediol 3-dehydrogenase: hisD (DCO16_09170).
* Links (2R)-3-Sulfolactate and Pyruvate. (2R)-3-Sulfolactate <=> Pyruvate + HSO3- (R07633, EC 4.4.1.24). Catalysed by (2R)-sulfolactate sulfo-lyase subunit alpha: DCO16_07885.
